Organism: Mus musculus (translated from human by orthology)
Evidence: text mining, prediction, high-throughput screens or automatic expansion of pathway diagrams; not curated as such by hand

Text-mined or predicted regulation:
- Transcription factors without a cited paper, each regulates transcription of [this gene product]: Fos, Foxa1 [PAZAR, DoRothEA confidence D]

Target: Lalba
Identifier: P29752
Protein name: Alpha-lactalbumin